Pathway: Aminoacyl-tRNA biosynthesis - Uruburuella suis
KEGG pathway usu00970
Organism: Uruburuella suis (Prokaryotes > Bacteria > Betaproteobacteria > Uruburuella)
Derived from the reference map by orthology, which does not show that the pathway is active here.
Class: Genetic Information Processing > Translation

Reactions:
- L-Tyrosine => L-Tyrosyl-tRNA(Tyr). ATP + L-Tyrosine + tRNA(Tyr) <=> AMP + Diphosphate + L-Tyrosyl-tRNA(Tyr) (R02918, EC 6.1.1.1). Catalysed by tyrosyl-tRNA synthetase: tyrS (LVJ78_10260).
- L-Alanine => L-Alanyl-tRNA. ATP + L-Alanine + tRNA(Ala) <=> AMP + Diphosphate + L-Alanyl-tRNA (R03038, EC 6.1.1.7). Catalysed by alanyl-tRNA synthetase: alaS (LVJ78_06940).
- L-Arginine => L-Arginyl-tRNA(Arg). ATP + L-Arginine + tRNA(Arg) <=> AMP + Diphosphate + L-Arginyl-tRNA(Arg) (R03646, EC 6.1.1.19). Catalysed by arginyl-tRNA synthetase: argS (LVJ78_07805).
- L-Asparaginyl-tRNA(Asn) => L-Aspartyl-tRNA(Asn). L-Asparaginyl-tRNA(Asn) + L-Glutamate + Orthophosphate + ADP <=> L-Aspartyl-tRNA(Asn) + L-Glutamine + ATP + H2O (R04212, EC 6.3.5.6). Catalysed by aspartyl-tRNA(Asn)/glutamyl-tRNA(Gln) amidotransferase subunit A: gatA (LVJ78_09370); aspartyl-tRNA(Asn)/glutamyl-tRNA(Gln) amidotransferase subunit B: gatB (LVJ78_09340); aspartyl-tRNA(Asn)/glutamyl-tRNA(Gln) amidotransferase subunit C: gatC (LVJ78_09375).
- L-Cysteine => L-Cysteinyl-tRNA(Cys). ATP + L-Cysteine + tRNA(Cys) <=> AMP + Diphosphate + L-Cysteinyl-tRNA(Cys) (R03650, EC 6.1.1.16). Catalysed by cysteinyl-tRNA synthetase: cysS (LVJ78_11575).
- L-Glutamine => Glutaminyl-tRNA. ATP + L-Glutamine + tRNA(Gln) <=> AMP + Diphosphate + Glutaminyl-tRNA (R03652, EC 6.1.1.18). Catalysed by glutaminyl-tRNA synthetase: LVJ78_06245.
- Glutaminyl-tRNA => L-Glutamyl-tRNA(Gln). Glutaminyl-tRNA + L-Glutamate + Orthophosphate + ADP <=> L-Glutamyl-tRNA(Gln) + L-Glutamine + ATP + H2O (R03905, EC 6.3.5.7). Catalysed by aspartyl-tRNA(Asn)/glutamyl-tRNA(Gln) amidotransferase subunit A: gatA; aspartyl-tRNA(Asn)/glutamyl-tRNA(Gln) amidotransferase subunit B: gatB; aspartyl-tRNA(Asn)/glutamyl-tRNA(Gln) amidotransferase subunit C: gatC.
- Glycine => Glycyl-tRNA(Gly). ATP + Glycine + tRNA(Gly) <=> AMP + Diphosphate + Glycyl-tRNA(Gly) (R03654, EC 6.1.1.14). Catalysed by glycyl-tRNA synthetase alpha chain: glyQ (LVJ78_03175); glycyl-tRNA synthetase beta chain: glyS (LVJ78_03185).
- L-Histidine => L-Histidyl-tRNA(His). ATP + L-Histidine + tRNA(His) <=> AMP + Diphosphate + L-Histidyl-tRNA(His) (R03655, EC 6.1.1.21). Catalysed by histidyl-tRNA synthetase: hisS (LVJ78_06710).
- L-Isoleucine => L-Isoleucyl-tRNA(Ile). ATP + L-Isoleucine + tRNA(Ile) <=> AMP + Diphosphate + L-Isoleucyl-tRNA(Ile) (R03656, EC 6.1.1.5). Catalysed by isoleucyl-tRNA synthetase: ileS (LVJ78_04690).
- L-Leucine => L-Leucyl-tRNA. ATP + L-Leucine + tRNA(Leu) <=> AMP + Diphosphate + L-Leucyl-tRNA (R03657, EC 6.1.1.4). Catalysed by leucyl-tRNA synthetase: leuS (LVJ78_10085).
- L-Lysine => L-Lysyl-tRNA. ATP + L-Lysine + tRNA(Lys) <=> AMP + Diphosphate + L-Lysyl-tRNA (R03658, EC 6.1.1.6). Catalysed by lysyl-tRNA synthetase, class II: lysS (LVJ78_00160).
- L-Methionine => L-Methionyl-tRNA. ATP + L-Methionine + tRNA(Met) <=> AMP + Diphosphate + L-Methionyl-tRNA (R03659, EC 6.1.1.10). Catalysed by methionyl-tRNA synthetase: metG (LVJ78_00830).
- L-Methionyl-tRNA + 10-Formyltetrahydrofolate <=> Tetrahydrofolate + N-Formylmethionyl-tRNA (R03940, EC 2.1.2.9). Catalysed by methionyl-tRNA formyltransferase: fmt (LVJ78_11495).
- L-Phenylalanine => L-Phenylalanyl-tRNA(Phe). ATP + L-Phenylalanine + tRNA(Phe) <=> AMP + Diphosphate + L-Phenylalanyl-tRNA(Phe) (R03660, EC 6.1.1.20). Catalysed by phenylalanyl-tRNA synthetase alpha chain: pheS (LVJ78_04805); phenylalanyl-tRNA synthetase beta chain: pheT (LVJ78_04815).
- L-Proline => L-Prolyl-tRNA(Pro). ATP + L-Proline + tRNA(Pro) <=> AMP + Diphosphate + L-Prolyl-tRNA(Pro) (R03661, EC 6.1.1.15). Catalysed by prolyl-tRNA synthetase: LVJ78_11080.
- L-Serine => L-Seryl-tRNA(Ser). ATP + L-Serine + tRNA(Ser) <=> AMP + Diphosphate + L-Seryl-tRNA(Ser) (R03662, EC 6.1.1.11). Catalysed by seryl-tRNA synthetase: serS (LVJ78_05505).
- L-Threonine => L-Threonyl-tRNA(Thr). ATP + L-Threonine + tRNA(Thr) <=> AMP + Diphosphate + L-Threonyl-tRNA(Thr) (R03663, EC 6.1.1.3). Catalysed by threonyl-tRNA synthetase: thrS (LVJ78_04785).
- L-Tryptophan => L-Tryptophanyl-tRNA(Trp). ATP + L-Tryptophan + tRNA(Trp) <=> AMP + Diphosphate + L-Tryptophanyl-tRNA(Trp) (R03664, EC 6.1.1.2). Catalysed by tryptophanyl-tRNA synthetase: trpS (LVJ78_07250).
- L-Valine => L-Valyl-tRNA(Val). ATP + L-Valine + tRNA(Val) <=> AMP + Diphosphate + L-Valyl-tRNA(Val) (R03665, EC 6.1.1.9). Catalysed by valyl-tRNA synthetase: LVJ78_01260.
- L-Aspartate => L-Aspartyl-tRNA(Asp). tRNA(Asp) + L-Aspartate + ATP <=> L-Aspartyl-tRNA(Asp) + Diphosphate + AMP (R05577, EC 6.1.1.12). Catalysed by aspartyl-tRNA synthetase: aspS (LVJ78_09215).
- L-Glutamate => L-Glutamyl-tRNA(Glu). tRNA(Glu) + L-Glutamate + ATP <=> L-Glutamyl-tRNA(Glu) + Diphosphate + AMP (R05578, EC 6.1.1.17). Catalysed by glutamyl-tRNA synthetase: gltX (LVJ78_12340).
- L-Serine => L-Seryl-tRNA(Sec). ATP + L-Serine + tRNA(Sec) <=> AMP + Diphosphate + L-Seryl-tRNA(Sec) (R08218, EC 6.1.1.11). Catalysed by seryl-tRNA synthetase: serS.

Other genes on the map:
- LVJ78_02395: tRNA-Ala [K14218]
- LVJ78_08650: tRNA-Ala [K14218]
- LVJ78_11125: tRNA-Ala [K14218]
- LVJ78_12235: tRNA-Ala [K14218]
- LVJ78_11760: tRNA-Ala [K14218]
- LVJ78_03270: tRNA-Arg [K14219]
- LVJ78_06260: tRNA-Arg [K14219]
- LVJ78_01720: tRNA-Arg [K14219]
- LVJ78_08365: tRNA-Asn [K14220]
- LVJ78_10540: tRNA-Asn [K14220]
- LVJ78_03155: tRNA-Asp [K14221]
- LVJ78_04555: tRNA-Asp [K14221]
- LVJ78_07795: tRNA-Cys [K14222]
- LVJ78_05185: tRNA-Gln [K14223]
- LVJ78_05190: tRNA-Gln [K14223]
- LVJ78_03265: tRNA-Glu [K14224]
- LVJ78_04445: tRNA-Glu [K14224]
- LVJ78_06265: tRNA-Glu [K14224]
- LVJ78_07780: tRNA-Gly [K14225]
- LVJ78_07785: tRNA-Gly [K14225]
- LVJ78_07790: tRNA-Gly [K14225]
- LVJ78_11450: tRNA-Gly [K14225]
- LVJ78_01725: tRNA-His [K14226]
- LVJ78_02390: tRNA-Ile [K14227]
- LVJ78_08655: tRNA-Ile [K14227]
- LVJ78_11130: tRNA-Ile [K14227]
- LVJ78_12240: tRNA-Ile [K14227]
- LVJ78_03860: tRNA-Leu [K14228]
- LVJ78_05730: tRNA-Leu [K14228]
- LVJ78_05735: tRNA-Leu [K14228]
- LVJ78_07800: tRNA-Leu [K14228]
- LVJ78_04535: tRNA-Leu [K14228]
- LVJ78_00275: tRNA-Lys [K14229]
- LVJ78_00675: tRNA-Lys [K14229]
- LVJ78_12210: tRNA-Met [K14230]
- LVJ78_09655: tRNA-Ile [K14230]
- LVJ78_11755: tRNA-Met [K14230]
- LVJ78_11630: tRNA-Phe [K14231]
- LVJ78_03770: tRNA-Pro [K14232]
- LVJ78_04830: tRNA-Pro [K14232]
- LVJ78_01715: tRNA-Pro [K14232]
- LVJ78_06285: tRNA-Ser [K14233]
- LVJ78_06400: tRNA-Ser [K14233]
- LVJ78_06390: tRNA-Ser [K14233]
- LVJ78_11445: tRNA-Thr [K14234]
- LVJ78_07270: tRNA-Thr [K14234]
- LVJ78_11435: tRNA-Trp [K14235]
- LVJ78_11455: tRNA-Tyr [K14236]
- LVJ78_04780: tRNA-Val [K14237]
- LVJ78_03150: tRNA-Val [K14237]
- LVJ78_04550: tRNA-Val [K14237]
